Organism: Physcomitrium patens
Source: MapMan bin assignment (MapMan 3, cosmoss V1.6)

Genes assigned to this bin (58):
Pp1s114_106V6.1, Pp1s114_106V6.2, Pp1s115_80V6.1, Pp1s144_71V6.1, Pp1s162_66V6.1, Pp1s16_315V6.1, Pp1s16_315V6.2, Pp1s16_315V6.3, Pp1s16_315V6.4, Pp1s177_78V6.1, Pp1s177_78V6.2, Pp1s200_62V6.1, Pp1s200_62V6.2, Pp1s200_72V6.1, Pp1s211_108V6.1, Pp1s211_112V6.1, Pp1s211_113V6.1, Pp1s223_98V6.1, Pp1s223_98V6.2, Pp1s223_98V6.3, Pp1s227_69V6.1, Pp1s22_81V6.1, Pp1s235_78V6.1, Pp1s254_51V6.1, Pp1s267_83V6.1,
Pp1s26_105V6.1, Pp1s286_36V6.1, Pp1s2_302V6.1, Pp1s2_305V6.1, Pp1s2_305V6.2, Pp1s313_104V6.1, Pp1s335_30V6.1, Pp1s336_70V6.1, Pp1s33_361V6.1, Pp1s33_361V6.2, Pp1s33_361V6.3, Pp1s33_361V6.4, Pp1s33_361V6.5, Pp1s33_94V6.2, Pp1s34_161V6.1, Pp1s369_19V6.1, Pp1s369_19V6.2, Pp1s36_220V6.1, Pp1s38_379V6.1, Pp1s396_8V6.1, Pp1s39_323V6.1, Pp1s39_323V6.2, Pp1s39_354V6.1, Pp1s39_354V6.2, Pp1s406_7V6.1,
Pp1s447_24V6.1, Pp1s456_14V6.1, Pp1s49_250V6.1, Pp1s49_250V6.2, Pp1s65_107V6.1, Pp1s76_197V6.1, Pp1s76_79V6.1, Pp1s88_37V6.1

MapMan bin: protein > targeting > secretory pathway > vacuole
Identifier: 29.3.4.3
Parent bin: protein > targeting > secretory pathway
